Pathway: Quorum sensing - Staphylococcus kloosii
KEGG pathway skl02024
Organism: Staphylococcus kloosii (Prokaryotes > Bacteria > Bacilli > Staphylococcus)
The steps and any description are KEGG's general ones. This genome's genes are matched to them by orthology.
Class: Cellular Processes > Cellular community - prokaryotes

[Interactions and regulation (reference wiring, genes placed by orthology)]
- C7J89_05775 [agrD] is linked to C7J89_05770 [agrC] via AIP-1/AIP-2/AIP-3.
- C7J89_05770 [agrC] activates C7J89_05765 [agrA] by phosphorylation.
- C7J89_05765 [agrA] induces expression of C7J89_05765 [agrA], C7J89_05770 [agrC], C7J89_05775 [agrD] and C7J89_05780 [agrB].
- C7J89_05300 [luxS] is linked to R-THMF (relation type not given).
- C7J89_05780 [agrB] is linked to C7J89_05770 [agrC] via GBAP.
- C7J89_05765 [agrA] induces expression of C7J89_03375 [sspA].

[Genes]
- C7J89_05300: S-ribosylhomocysteine lyase [K07173; EC 4.4.1.21]
- hfq (C7J89_09265): RNA chaperone Hfq [K03666]
- C7J89_08975: anthranilate synthase component I [K01657; EC 4.1.3.27]
- C7J89_08970: aminodeoxychorismate/anthranilate synthase component II [K01658; EC 4.1.3.27]
- C7J89_00500: N-acyl homoserine lactonase family protein [K13075; EC 3.1.1.81]
- C7J89_03140: MBL fold metallo-hydrolase [K13075; EC 3.1.1.81]
- C7J89_02690: long-chain fatty acid--CoA ligase [K01897; EC 6.2.1.3]
- C7J89_12595: acyl-CoA synthetase [K01897; EC 6.2.1.3]
- ribD (C7J89_07075): bifunctional diaminohydroxyphosphoribosylaminopyrimidine deaminase/5-amino-6-(5-phosphoribosylamino)uracil reductase RibD [K11752; EC 3.5.4.26, 1.1.1.193]
- C7J89_12360: hypothetical protein [K09936]
- C7J89_05775: cyclic lactone autoinducer peptide [K07800]
- C7J89_05780: accessory regulator AgrB [K07813]
- C7J89_05770: GHKL domain-containing protein [K07706; EC 2.7.13.3]
- C7J89_05765: DNA-binding response regulator [K07707]
- C7J89_07110: transcriptional regulator [K20338]
- C7J89_11035: peptide ABC transporter substrate-binding protein [K15580]
- C7J89_11055: ABC transporter permease [K15581]
- C7J89_11050: ABC transporter permease [K15582]
- C7J89_11045: ABC transporter ATP-binding protein [K15583]
- C7J89_11040: peptide ABC transporter ATP-binding protein [K10823]
- C7J89_01845: peptide ABC transporter substrate-binding protein [K02035]
- C7J89_03310: nickel ABC transporter substrate-binding protein [K02035]
- C7J89_01855: ABC transporter permease [K02033]
- C7J89_03315: ABC transporter permease [K02033]
- C7J89_01850: ABC transporter permease [K02034]
- C7J89_03320: ABC transporter permease [K02034]
- C7J89_01860: ABC transporter ATP-binding protein [K02031]
- C7J89_03325: ABC transporter ATP-binding protein [K02031]
- C7J89_05520: hypothetical protein [K03217]
- C7J89_03375: serine protease [K01318; EC 3.4.21.19]
- C7J89_10860: competence protein ComK [K02250]
- C7J89_07710: protein translocase subunit SecDF [K12257]
- C7J89_12980: preprotein translocase subunit SecE [K03073]
- C7J89_11575: preprotein translocase subunit SecG [K03075]
- C7J89_04930: preprotein translocase subunit SecY [K03076]
- yajC (C7J89_07705): preprotein translocase subunit YajC [K03210]
- secA (C7J89_11730): preprotein translocase subunit SecA [K03070; EC 7.4.2.8]
- C7J89_09645: signal recognition particle-docking protein FtsY [K03110]
- C7J89_09635: signal recognition particle protein [K03106; EC 3.6.5.4]
